MapMan bin: Cell cycle organisation > mitosis and meiosis > meiotic recombination > meiotic exit > meiotic exit regulator (MS5/TDM1)
Species: Medicago truncatula
Database: MapMan bin assignment (PLAZA 5.0)
Identifier: 13.3.5.6.1
Parent bin: Cell cycle organisation > mitosis and meiosis > meiotic recombination > meiotic exit

Genes assigned to this bin (2):
- Medtr2g030510
- Medtr8g075260
